Terpenoid backbone biosynthesis in Lactobacillus kimbladii
Subsystem of Lactobacillus kimbladii strain Hma2 (Tjmoutinho/Lactobacillus), a genome-scale metabolic model of Lactobacillus kimbladii. It holds 9 reactions and 8 genes.
The model file names no subsystems; reactions are grouped by the subsystem or pathway that their identifiers have in BiGG, VMH, KEGG or MetaCyc, so a group may be only a fragment of its pathway.

- ATP + Mevalonic acid <=> ADP + H+ + 5-phosphomevalonate in the cytosol. ATP:(R)-mevalonate 5-phosphotransferase (EC 2.7.1.36), encoded by 1218506_._3_._peg_._1039 or 1218506_._3_._peg_._1586.
- ATP + H+ + 5-phosphomevalonate <=> ADP + 5-diphosphomevalonate in the cytosol. ATP:(R)-5-phosphomevalonate phosphotransferase (EC 2.7.4.2), encoded by 1218506_._3_._peg_._1041.
- ATP + 5-diphosphomevalonate => ADP + Phosphate + CO2 + Isopentenyldiphosphate in the cytosol. ATP:(R)-5-diphosphomevalonate carboxy-lyase (adding ATP; isopentenyl-diphosphate-forming) (EC 4.1.1.33), encoded by 1218506_._3_._peg_._1040.
- Isopentenyldiphosphate <=> DMAPP in the cytosol. Isopentenyl-diphosphate delta3-delta2-isomerase (EC 5.3.3.2), encoded by 1218506_._3_._peg_._1042.
- Isopentenyldiphosphate + DMAPP => PPi + H+ + Geranyldiphosphate in the cytosol. Dimethylallyl-diphosphate:isopentenyl-diphosphate (EC 2.5.1.1), encoded by 1218506_._3_._peg_._1252.
- Isopentenyldiphosphate + Geranyldiphosphate => PPi + H+ + Farnesyldiphosphate in the cytosol. Geranyl-diphosphate:isopentenyl-diphosphate geranyltrans-transferase (EC 2.5.1.10), encoded by 1218506_._3_._peg_._1252 or 1218506_._3_._peg_._1252.
- 8 Isopentenyldiphosphate + Farnesyldiphosphate <=> 8 PPi + 8 H+ + Bactoprenyl diphosphate in the cytosol. Undecaprenyl diphosphate synthase (EC 2.5.1.31), encoded by 1218506_._3_._peg_._1189.
- 3 Isopentenyldiphosphate + Farnesyldiphosphate => 3 PPi + 3 H+ + all-trans-Hexaprenyl diphosphate in the cytosol. (2E,6E)-farnesyl-diphosphate:isopentenyl-diphosphate farnesyltranstransferase (adding 3 isopentenyl units) (EC 2.5.1.83), no gene assigned.
- 2 NAD + CoA + Mevalonic acid <=> 2 NADH + 2 H+ + HMG-CoA in the cytosol. (R)-Mevalonate:NAD+ oxidoreductase (CoA-acetylating) (EC 1.1.1.88), encoded by 1218506_._3_._peg_._693.